One subsystem of EMBL GEMs Thermoanaerobaculum aquaticum MP 01, a genome-scale metabolic model of Thermoanaerobaculum aquaticum MP 01: 4 reactions and 4 genes.
The model file names no subsystems; reactions are grouped by the subsystem or pathway that their identifiers have in BiGG, VMH, KEGG or MetaCyc, so a group may be only a fragment of its pathway.

1. Adenylate kinase (Inorganic triphosphate), EC 2.7.4.3
   AMP + Inorganic triphosphate <=> ADP + Diphosphate  (cytosol)
   Genes: WP_038046995.1

2. CMP deaminase, EC 3.5.4.12
   CMP + H+ + H2O => Ammonium + UMP  (cytosol)
   Genes: WP_081800127.1

3. CTP synthase  NH3, EC 6.3.4.2
   ATP + Ammonium + UTP => ADP + CTP + 2 H+ + Phosphate  (cytosol)
   Genes: WP_038050022.1

4. 5-Methylcytosine aminohydrolase, EC 3.5.4.1
   H+ + H2O + 5-Methylcytosine <=> Ammonium + Thymine  (cytosol)
   Genes: WP_081799818.1

Genes: WP_038046995.1, WP_081800127.1, WP_038050022.1, WP_081799818.1

Subsystem: Nucleotide Metabolism